Glycogen biosynthesis in Chthoniobacter flavus Ellin428

Class: Glycan biosynthesis. Proteins placed by automatic annotation (unreviewed entries).

Member: starch synthase (EC 2.4.1.21). Genes: glgA (CfE428DRAFT_4577, B4D6N7)
  [(1->4)-alpha-D-glucosyl](n) + ADP-alpha-D-glucose = [(1->4)-alpha-D-glucosyl](n+1) + ADP + H(+) [RHEA:18189]
Other members. Genes: glgB (CfE428DRAFT_1006, B4CWG9)
